# B6SJC1
Organism: Zea mays

Receptors in cell-cell communication lists:
1. A0A3L6DNH7: listed by PlantPhoneDB; from orthologs
2. B4FD31: listed by PlantPhoneDB; from orthologs
3. B4FIH4: listed by PlantPhoneDB; from orthologs
4. B6SPA0: listed by PlantPhoneDB; from orthologs